Organism: Brachypodium distachyon
Source: MapMan bin assignment (PLAZA 5.0)

Genes assigned to this bin (1):
- LOC100845563 (50S ribosomal protein L30)

MapMan bin: Protein biosynthesis > organelle machinery > mitochondrial ribosome > large ribosomal subunit proteome > component mtRPL30
Identifier: 17.7.1.1.27
Parent bin: Protein biosynthesis > organelle machinery > mitochondrial ribosome > large ribosomal subunit proteome
